A KEGG organism pathway
Organism: Candidatus Endoriftia persephonae (Prokaryotes > Bacteria > other Gammaproteobacteria > Endoriftia)
Genes are placed on KEGG's reference pathway by orthology. The organism may not use every step.

Reaction sequence 1 (genes listed for only part of it):
Step 1: Pyruvate => (R)-2-Methylmalate. Reaction R07399. No gene is listed for this step.
Step 2: (R)-2-Methylmalate <=> 2-Methylmaleate. (R)-2-Methylmalate <=> 2-Methylmaleate + H2O (R03896, EC 4.2.1.35). Catalysed by 3-isopropylmalate/(R)-2-methylmalate dehydratase large subunit: leuC (L0Y14_10400); 3-isopropylmalate/(R)-2-methylmalate dehydratase small subunit: leuD (L0Y14_10395).
Step 3: 2-Methylmaleate <=> D-erythro-3-Methylmalate. 2-Methylmaleate + H2O <=> D-erythro-3-Methylmalate (R03898, EC 4.2.1.35). Catalysed by 3-isopropylmalate/(R)-2-methylmalate dehydratase large subunit: leuC; 3-isopropylmalate/(R)-2-methylmalate dehydratase small subunit: leuD.
Step 4: D-erythro-3-Methylmalate <=> 2-Oxobutanoate. 2-Oxobutanoate + CO2 + NADH + H+ <=> D-erythro-3-Methylmalate + NAD+ (R00994, EC 1.1.1.85). Catalysed by 3-isopropylmalate dehydrogenase: leuB (L0Y14_10390).

Further reactions:
  Pyruvate => (S)-2-Acetolactate. (S)-2-Acetolactate + CO2 <=> 2 Pyruvate (R00226, EC 2.2.1.6). Catalysed by acetolactate synthase I/II/III large subunit: L0Y14_03415, L0Y14_03430; acetolactate synthase I/III small subunit: ilvN (L0Y14_03420).
  Itaconate <=> Itaconyl-CoA. ATP + Itaconate + CoA <=> ADP + Orthophosphate + Itaconyl-CoA (R02404, EC 6.2.1.5). Catalysed by succinyl-CoA synthetase alpha subunit: sucD (L0Y14_16075); succinyl-CoA synthetase beta subunit: sucC (L0Y14_16070).

Compounds on the reference map, across all species:
Pyruvate; Acetyl-CoA; L-Glutamate; 2-Oxoglutarate; Acetate; Glyoxylate; Propanoyl-CoA; 2-Oxobutanoate; cis-Aconitate; Itaconate; Itaconyl-CoA; 4-Methylene-L-glutamate; (R)-Acetoin; (3S)-Citramalyl-CoA; 4-Methylene-L-glutamine; Mesaconate; 2-Methylmaleate; trans-Aconitate; (R)-2-Methylmalate; (S)-2-Methylmalate; 2-Hydroxyglutarate; Propanoyl phosphate; L-threo-3-Methylaspartate; (S)-2-Acetolactate; L-erythro-3-Methylmalyl-CoA; 2-Methylfumaryl-CoA; L-threo-3-Methylmalate; Methyloxaloacetate; D-threo-3-Methylmalate; D-erythro-3-Methylmalate; Parapyruvate; 4-Hydroxy-4-methylglutamate; 4-Methylene-2-oxoglutarate; 4-Methyl-L-glutamate; 2-Hydroxyparaconate

Name of this pathway: C5-Branched dibasic acid metabolism - Candidatus Endoriftia persephonae
KEGG pathway eps00660
Class: Metabolism > Carbohydrate metabolism

Related pathways:
  Glycolysis / Gluconeogenesis; Citrate cycle (TCA cycle); Alanine, aspartate and glutamate metabolism; Valine, leucine and isoleucine biosynthesis; Pyruvate metabolism; Propanoate metabolism; Nicotinate and nicotinamide metabolism
